Artificial reactions in Heterocephalus glaber
Subsystem of 10181 (GEMsforTrophicLevels), a genome-scale metabolic model of Heterocephalus glaber. It holds 18 reactions.

- NADP+ [cytosol] + NADPH [nucleus] ⇌ NADP+ [nucleus] + NADPH [cytosol]. HMR_9725, no gene assigned.
- 11-cis-retinol [cytosol] + 18-hydroxy-all-trans-retinoate [cytosol] + 18-hydroxy-all-trans-retinoate [endoplasmic reticulum] + 4-hydroxyvitamin A1 [cytosol] + 4-hydroxyvitamin A1 [endoplasmic reticulum] + 4-OH-13-cis-retinal [cytosol] + 4-OH-13-cis-retinal [endoplasmic reticulum] + 4-OH-retinal [cytosol] + 4-OH-retinal [endoplasmic reticulum] + 4-oxo-13-cis-retinoate [endoplasmic reticulum] + 4-oxo-9-cis-retinal [cytosol] + 4-oxo-9-cis-retinal [endoplasmic reticulum] + 4-oxo-9-cis-retinoyl-beta-glucuronide [cytosol] + 4-oxo-9-cis-retinoyl-beta-glucuronide [endoplasmic reticulum] + 4-oxo-all-trans-retinoate [cytosol] + 4-oxo-all-trans-retinoate [endoplasmic reticulum] + 4-oxoretinol [cytosol] + 5,8-epoxy-13-cis-retinoate [cytosol] + 9-cis-retinol [cytosol] + N-retinylidene-N-retinylethanolamine [cytosol] → vitamin A derivatives [cytosol]. vitaminA, no gene assigned.
- [protein]-N6-(lipoyl)lysine [cytosol] + biotin [cytosol] + CoA [cytosol] + cobamide-coenzyme [mitochondria] + cytochrome-C [mitochondria] + FADH2 [cytosol] + L-carnitine [cytosol] + NADH [cytosol] + NADPH [cytosol] + riboflavin [cytosol] + tetrahydrobiopterin [cytosol] + THF [cytosol] + ubiquinol [mitochondria] + 0.1 vitamin A derivatives [cytosol] + 0.1 vitamin D derivatives [cytosol] + 0.1 vitamin E derivatives [cytosol] → cofactors and vitamins [cytosol]. cofactors_vitamins, no gene assigned.
- alanine [cytosol] + arginine [cytosol] + asparagine [cytosol] + aspartate [cytosol] + cholesterol [cytosol] + cholesterol-ester pool [endoplasmic reticulum] + CL pool [cytosol] + cysteine [cytosol] + DNA [nucleus] + DNA-5-methylcytosine [nucleus] + glutamate [cytosol] + glutamine [cytosol] + glycine [cytosol] + histidine [cytosol] + isoleucine [cytosol] + leucine [cytosol] + lipid droplet [cytosol] + lysine [cytosol] + methionine [cytosol] + phenylalanine [cytosol] + phosphatidate-LD-TAG pool [cytosol] + PI pool [cytosol] + proline [cytosol] + RNA [cytosol] + serine [cytosol] + SM pool [cytosol] + threonine [cytosol] + tryptophan [cytosol] + tyrosine [cytosol] + valine [cytosol] + glycogen [cytosol] + cofactors and vitamins [cytosol] → biomass [cytosol]. biomass_components, no gene assigned. Closed in the default model.
- 0.0031466 1,2-diacylglycerol-LD-TAG pool [cytosol] + 0.0012642 2-lysolecithin pool [cytosol] + 0.11871 alanine [cytosol] + 0.0009274 arginine [cytosol] + 0.012056 asparagine [cytosol] + 0.69277 aspartate [cytosol] + 0.0082708 cholesterol [cytosol] + 0.0065713 cholesterol-ester pool [endoplasmic reticulum] + 0.00057356 CL pool [cytosol] + 0.0012056 cysteine [cytosol] + 0.007581 DNA [nucleus] + 0.16786 glutamate [cytosol] + 0.19104 glutamine [cytosol] + 0.13911 glycine [cytosol] + 0.028749 histidine [cytosol] + 0.0037096 isoleucine [cytosol] + 0.011129 leucine [cytosol] + 0.009274 lysine [cytosol] + 0.0018548 methionine [cytosol] + 0.017171 PC-LD pool [cytosol] + 0.020051 PE-LD pool [cytosol] + 0.0037096 phenylalanine [cytosol] + 0.016414 phosphatidate-LD-TAG pool [cytosol] + 0.0030972 PI pool [cytosol] + 0.017992 proline [cytosol] + 0.005891 PS-LD pool [cytosol] + 0.0308145 RNA [cytosol] + 0.037096 serine [cytosol] + 0.0024143 SM pool [cytosol] + 0.027482 TAG-LD pool [cytosol] + 0.020403 threonine [cytosol] + 0.0009274 tryptophan [cytosol] + 0.0055644 tyrosine [cytosol] + 0.012056 valine [cytosol] + 0.26551 glycogen [cytosol] + 0.001 cofactors and vitamins [cytosol] + 0.0038601 1-acylglycerol-3P pool [cytosol] → biomass [cytosol]. HMR Biomass Renal Cancer Reaction (EC 2.5.1.18), no gene assigned. Closed in the default model.
- 24-oxo-1alpha,23,25-trihydroxyvitamin D3 [cytosol] + 24-oxo-1alpha,23,25-trihydroxyvitamin D3 [mitochondria] + 25-hydroxyvitamin D3-26,23-lactone [cytosol] + 25-hydroxyvitamin D3-26,23-lactone [mitochondria] → vitamin D derivatives [cytosol]. vitaminD, no gene assigned.
- 3-carboxy-alpha-chromanol + gamma-CEHC-glucuronide → vitamin E derivatives in the cytosol. vitaminE, no gene assigned.
- (1aalpha,2beta,3alpha,11calpha)-1a,2,3,11c-tetrahydro-6,11-dimethylbenzo[6,7]phenanthro[3,4-b]oxirene-2,3-diol [cytosol] + (1R)-hydroxy-(2R)-glutathionyl-1,2-dihydronaphthalene [cytosol] + (1S)-hydroxy-(2S)-glutathionyl-1,2-dihydronaphthalene [cytosol] + 1,2-dihydroxy-3,4-epoxy-1,2,3,4-tetrahydronaphthalene [cytosol] + 1,2-naphthoquinone [cytosol] + 1,4-naphthoquinone [cytosol] + 1-naphthylamine [cytosol] + 1-nitro-5,6-dihydroxy-dihydronaphthalene [cytosol] + 1-nitro-5-glutathionyl-6-hydroxy-5,6-dihydronaphthalene [cytosol] + 1-nitro-5-hydroxy-6-glutathionyl-5,6-dihydronaphthalene [cytosol] + 1-nitro-7-glutathionyl-8-hydroxy-7,8-dihydronaphthalene [cytosol] + 1-nitro-7-hydroxy-8-glutathionyl-7,8-dihydronaphthalene [cytosol] + 2,2-dichloro-1,1-ethanediol [cytosol] + 2,3-dihydro-2-S-glutathionyl-3-hydroxy bromobenzene [cytosol] + 2-bromophenol [cytosol] + 3,4-dihydro-3-hydroxy-4-S-glutathionyl bromobenzene [cytosol] + 3-succinoylpyridine [cytosol] + 4-(methylnitrosamino)-1-(1-oxido-3-pyridinyl)-1-butanone [cytosol] + 4-(methylnitrosamino)-1-(3-pyridyl)-1-butanol glucuronide [cytosol] + 4-(methylnitrosamino)-1-(3-pyridyl-N-oxide)-1-butanol [cytosol] + 4,5-dihydro-4-hydroxy-5-S-glutathionyl-benzo[a]pyrene [cytosol] + 4-bromo-3,5-cyclohexadiene-1,2-dione [cytosol] + 6-[2,3-dihydroxy-1-(hydroxymethyl)propyl]-1,2-dihydro-7-hydroxy-9-methoxy-cyclopenta[c][1]benzopyran-3,4-dione [cytosol] + 7,8-dihydro-7-hydroxy-8-S-glutathionyl-benzo[a]pyrene [cytosol] + 7-hydroxymethyl-12-methylbenz[a]anthracene sulfate [cytosol] + 9-hydroxybenzo[a]pyrene-4,5-oxide [cytosol] + aflatoxin B1-endo-8,9-epoxide [cytosol] + aflatoxin B1-exo-8,9-epoxide-GSH [cytosol] + aflatoxin M1-8,9-epoxide [cytosol] + aflatoxin Q1 [cytosol] + benzo[a]pyrene-7,8-dihydrodiol-9,10-oxide [cytosol] + dichloroacetate [cytosol] + gamma-hydroxy-3-pyridinebutanoate [cytosol] + 2 hydrobromic acid [cytosol] + hydrochloride [cytosol] + nitrogen [cytosol] + NNAL-N-glucuronide [cytosol] + N-nitrosomethanamine [cytosol] + S-(1,2-dichlorovinyl)glutathione [cytosol] + S-(2,2-dichloro-1-hydroxy)ethyl glutathione [cytosol] + S-(2-hydroxyethyl)glutathione [cytosol] + trans-5,6-dihydro-5,6-dihydroxy-7,12-dimethylbenz[a]anthracene [cytosol] + trichloroethanol glucuronide [cytosol] → xenobiotics [extracellular]. xenobiotics, no gene assigned.
- (11R)-HPETE [cytosol] + (13E)-11alpha-hydroxy-9,15-dioxoprost-13-enoate [cytosol] + (13E)-tetranor-16-carboxy-LTE4 [peroxisome] + (18R)-hydroxy-(5Z,8Z,11Z,14Z,16E)-eicosapentaenoic acid [cytosol] + 10,11-dihydro-12R-hydroxy-LTC4 [cytosol] + 10,11-dihydro-12R-hydroxy-LTC4 [mitochondria] + 10,11-dihydro-12R-hydroxy-LTC4 [peroxisome] + 10-HETE [cytosol] + 10-HETE [endoplasmic reticulum] + 10-hydroxy-octadec-(12Z)-enoate-9-beta-D-glucuronide [cytosol] + 10-hydroxy-octadec-(12Z)-enoate-9-beta-D-glucuronide [endoplasmic reticulum] + 11,12,15-THETA [cytosol] + 11,12-DHET [cytosol] + 11,12-dihydroxy-(5E,7E,9E,14Z)-eicosatetraenoate [cytosol] + 11,14,15-THETA [cytosol] + 11,15-cyclo-8,12,14-trihydroxy-(5Z,9E)-eicosadienoic acid [cytosol] + 11beta-hydroxyandrost-4-ene-3,17-dione [cytosol] + 11beta-hydroxyandrost-4-ene-3,17-dione [mitochondria] + 11beta-hydroxyandrost-4-ene-3,17-dione [endoplasmic reticulum] + 11-dehydro-thromboxane B2 [cytosol] + 11-HETE [cytosol] + 11-HpODE [cytosol] + 11-trans-LTE4 [cytosol] + 12(R)-HPETE [cytosol] + 12(S)-HHT [cytosol] + 12,20-diHETE [cytosol] + 12,20-diHETE [endoplasmic reticulum] + 12,20-dioxo-LTB4 [cytosol] + 12-epi-LTB4 [cytosol] + 12-hetre [cytosol] + 12-hydroperoxyeicosatetraenoate-glyceryl-ester [cytosol] + 12-hydroxy-13-O-D-glucuronoside-octadec-(9Z)-enoate [cytosol] + 12-hydroxy-13-O-D-glucuronoside-octadec-(9Z)-enoate [endoplasmic reticulum] + 12-hydroxy-arachidonate [endoplasmic reticulum] + 12-O-D-glucuronoside-13-hydroxyoctadec-(9Z)-enoate [cytosol] + 12-O-D-glucuronoside-13-hydroxyoctadec-(9Z)-enoate [endoplasmic reticulum] + 12-oxo-10,11-dihydro-20-COOH-LTB4 [cytosol] + 12-oxo-10,11-dihydro-20-COOH-LTB4 [endoplasmic reticulum] + 12-oxo-c-LTB3 [endoplasmic reticulum] + 12-oxoETE [cytosol] + 13(S)-HODE [cytosol] + 13,14-dihydro-15-keto-PGD2 [cytosol] + 13,14-dihydro-lipoxin A4 [cytosol] + 13-cis-retinoyl-beta-D-glucuronide [endoplasmic reticulum] + 13-HETE [cytosol] + 14,15-DHET [cytosol] + 14,15-EET [endoplasmic reticulum] + 15(S)-HEPE [cytosol] + 15(S)-HETrE [cytosol] + 15-deoxy-delta-12,14-PGD2 [cytosol] + 15-deoxy-delta-12,14-PGJ2 [cytosol] + 15-deoxy-PGD2 [cytosol] + 15-epi-lipoxin A4 [cytosol] + 15-epi-lipoxin A4 [peroxisome] + 15-epi-lipoxin A4 [endoplasmic reticulum] + 15-epi-lipoxin A5 [cytosol] + 15-epi-lipoxin A5 [peroxisome] + 15-epi-lipoxin A5 [endoplasmic reticulum] + 15-epi-lipoxin B4 [cytosol] + 15-epi-lipoxin B4 [peroxisome] + 15-epi-lipoxin B4 [endoplasmic reticulum] + 15-epi-lipoxin B5 [cytosol] + 15-epi-lipoxin B5 [peroxisome] + 15-epi-lipoxin B5 [endoplasmic reticulum] + 15-keto-prostaglandin F2alpha [cytosol] + 15-oxo-prostaglandin E2-glyceryl ester [cytosol] + 16(R)-HETE [cytosol] + 16,18-oxo-18-CoA-dinor-LTE4 [peroxisome] + 17-HETE [cytosol] + 18-COOH-LTB4 [mitochondria] + 18-COOH-LTE4 [peroxisome] + 18-HETE [cytosol] + 18-hydroxy-arachidonate [endoplasmic reticulum] + 19(S)-HETE [cytosol] + 20-hydroxy-5S-HETE [cytosol] + 20-hydroxy-LTB5 [cytosol] + 20-hydroxy-LTB5 [endoplasmic reticulum] + 20-OH-hepoxilin A3 [cytosol] + 20-OH-hepoxilin A3 [endoplasmic reticulum] + 20-trihydroxy-LTB4 [cytosol] + 3(S),10(R)-OH-octadeca-6-trans-4,12-cis-trienoate [mitochondria] + 3(S),10(R)-OH-octadeca-6-trans-4,12-cis-trienoate [peroxisome] + 5(S),6(S)-epoxy-15(R)-HEPE [nucleus] + 5(S)-HEPE [peroxisome] + 5(S)-HpEPE [nucleus] + 5,12,18R-TriHEPE [cytosol] + 5,12,20-TriHETE [cytosol] + 5,12-dihydroxy-(6E)-LTB5 [cytosol] + 5,15-DiHETE [cytosol] + 5,6-DHET [cytosol] + 5,6-EET [endoplasmic reticulum] + 5,6-epoxy-(8Z)-tetradecenoic acid [cytosol] + 5-oxo-12(R)-hydroxy-eicosa-(8E,10E,14Z)-trienoyl-CoA [cytosol] + 5-oxo-12(R)-hydroxy-eicosa-(8E,10E,14Z)-trienoyl-CoA [endoplasmic reticulum] + 5-oxo-12(S)-hydroxy-eicosa-(8E,10E,14Z)-trienoyl-CoA [cytosol] + 5-oxo-12(S)-hydroxy-eicosa-(8E,10E,14Z)-trienoyl-CoA [endoplasmic reticulum] + 6,7-dihydro-12-epi-LTB4 [cytosol] + 6,7-dihydro-12-epi-LTB4 [mitochondria] + 6,7-dihydro-12-epi-LTB4 [peroxisome] + 6,7-dihydro-LTB4 [cytosol] + 6,7-dihydro-LTB4 [mitochondria] + 6,7-dihydro-LTB4 [peroxisome] + 6,7-dihydro-LTB4 [endoplasmic reticulum] + 6-oxo-prostaglandin E1 [cytosol] + 6-oxo-prostaglandin F1alpha [endoplasmic reticulum] + 6-trans-12-epi-LTB4 [cytosol] + 6-trans-12-epi-LTB4 [mitochondria] + 6-trans-12-epi-LTB4 [peroxisome] + 6-trans-LTB4 [cytosol] + 6-trans-LTB4 [mitochondria] + 6-trans-LTB4 [peroxisome] + 7-HETE [cytosol] + 8(S)-HETE [cytosol] + 8,9-DHET [cytosol] + 8,9-EET [endoplasmic reticulum] + 8,9-epoxy-(5Z)-tetradecenoic acid [cytosol] + 8-HETE [cytosol] + 9-HETE [cytosol] + hepoxilin A3-c [cytosol] + hepoxilin A3-c [peroxisome] + leukotriene D5 [cytosol] + lipoxin A4 [nucleus] + lipoxin A4 [peroxisome] + lipoxin A4 [endoplasmic reticulum] + lipoxin B4 [peroxisome] + lipoxin B4 [endoplasmic reticulum] + malonic-dialdehyde [cytosol] + N-acetyl-LTE4 [cytosol] + N-acetyl-LTE4 [nucleus] + omega-carboxy-trinor-LTB4 [mitochondria] + omega-carboxy-trinor-LTB4 [peroxisome] + prostaglandin E2 [endoplasmic reticulum] + prostaglandin E3 [nucleus] + prostaglandin H1 [endoplasmic reticulum] + prostaglandin J2 [endoplasmic reticulum] + prostaglandin-PGB2-glyceryl ester [cytosol] + prostaglandin-PGE2-1-glyceryl ester [cytosol] + prostaglandin-PGE2-3-glyceryl ester [cytosol] + S-(11-hydroxy-9-deoxy-delta12-PGD2)-glutathione [cytosol] + S-(11-OH-9-deoxy-delta9,12-PGD2)-glutathione [cytosol] + S-(PGA1)-glutathione [cytosol] + S-(PGA2)-glutathione [cytosol] + S-(PGJ2)-glutathione [cytosol] + trioxilin A3 [cytosol] + trioxilin A3 [peroxisome] + trioxilin A3 [endoplasmic reticulum] + trioxilin B3 [cytosol] → arachidonate derivatives [extracellular]. arachidonates, no gene assigned.
- 16alpha-hydroxyestrone [cytosol] + 16alpha-hydroxyestrone [endoplasmic reticulum] + 19-hydroxytestosterone [endoplasmic reticulum] + 21-hydroxyallopregnanolone [cytosol] + 27alpha-hydroxy-7-dehydrocholesterol [cytosol] + 2-hydroxy-17beta-estradiol-1-S-glutathione [cytosol] + 2-hydroxy-17beta-estradiol-1-S-glutathione [mitochondria] + 2-hydroxy-17beta-estradiol-1-S-glutathione [peroxisome] + 2-hydroxy-17beta-estradiol-1-S-glutathione [endoplasmic reticulum] + 2-hydroxy-17beta-estradiol-4-S-glutathione [cytosol] + 2-hydroxy-17beta-estradiol-4-S-glutathione [mitochondria] + 2-hydroxy-17beta-estradiol-4-S-glutathione [peroxisome] + 2-hydroxy-17beta-estradiol-4-S-glutathione [endoplasmic reticulum] + 2-hydroxy-3-methoxy-17beta-estradiol [cytosol] + 2-hydroxy-3-methoxyestrone [cytosol] + 2-hydroxyestradiol-17beta [lysosome] + 2-hydroxyestradiol-17beta [endoplasmic reticulum] + 2-hydroxyestrone-1-S-glutathione [cytosol] + 2-hydroxyestrone-1-S-glutathione [mitochondria] + 2-hydroxyestrone-1-S-glutathione [peroxisome] + 2-hydroxyestrone-1-S-glutathione [endoplasmic reticulum] + 2-hydroxyestrone-4-S-glutathione [cytosol] + 2-hydroxyestrone-4-S-glutathione [mitochondria] + 2-hydroxyestrone-4-S-glutathione [peroxisome] + 2-hydroxyestrone-4-S-glutathione [endoplasmic reticulum] + 2-methoxyestradiol-17beta [cytosol] + 2-methoxyestrone [cytosol] + 2-methoxyestrone [endoplasmic reticulum] + 3alpha,7alpha,12alpha,25-tetrahydroxy-5beta-cholestane-24-one [endoplasmic reticulum] + 3alpha-hydroxy-5alpha-pregnan-20-one [cytosol] + 3-monoiodo-L-thyronine [endoplasmic reticulum] + 3-O-methyldopa [cytosol] + 4-(2-amino-3-hydroxyphenyl)-4-oxobutanoic acid-O-glucoside [cytosol] + 4-(methylnitrosamino)-1-(1-oxido-3-pyridinyl)-1-butanone [cytosol] + 4,6,7-trihydroxy-1,2,3,4-tetrahydroisoquinoline [cytosol] + 4,6-dihydroxyquinoline [cytosol] + 4,8-dihydroxyquinoline [cytosol] + 4-hydroxy-17beta-estradiol-2-S-glutathione [cytosol] + 4-hydroxy-17beta-estradiol-2-S-glutathione [mitochondria] + 4-hydroxy-17beta-estradiol-2-S-glutathione [peroxisome] + 4-hydroxy-17beta-estradiol-2-S-glutathione [endoplasmic reticulum] + 4-hydroxy-2-nonenal [cytosol] + 4-hydroxyestrone-2-S-glutathione [cytosol] + 4-hydroxyestrone-2-S-glutathione [mitochondria] + 4-hydroxyestrone-2-S-glutathione [peroxisome] + 4-hydroxyestrone-2-S-glutathione [endoplasmic reticulum] + 4-methoxy-17beta-estradiol [cytosol] + 4-methoxyestrone [cytosol] + estrone-2,3-semiquinone [endoplasmic reticulum] + estrone-3,4-semiquinone [endoplasmic reticulum] + methaneselenol [cytosol] → steroids [extracellular]. steroids, no gene assigned.
- 0.505626 alanine [cytosol] + 0.35926 arginine [cytosol] + 0.279425 asparagine [cytosol] + 0.352607 aspartate [cytosol] + 20.7045 ATP [cytosol] + 0.020401 cholesterol [cytosol] + 0.011658 CL pool [cytosol] + 0.039036 CTP [cytosol] + 0.046571 cysteine [cytosol] + 0.013183 dATP [nucleus] + 0.009442 dCTP [nucleus] + 0.009898 dGTP [nucleus] + 0.013091 dTTP [nucleus] + 0.275194 glucose-6-phosphate [cytosol] + 0.385872 glutamate [cytosol] + 0.325996 glutamine [cytosol] + 0.538891 glycine [cytosol] + 0.036117 GTP [cytosol] + 20.6508 H2O [cytosol] + 0.126406 histidine [cytosol] + 0.286078 isoleucine [cytosol] + 0.545544 leucine [cytosol] + 0.592114 lysine [cytosol] + 0.153018 methionine [cytosol] + 0.154463 PC-LD pool [cytosol] + 0.055374 PE-LD pool [cytosol] + 0.259466 phenylalanine [cytosol] + 0.023315 PI pool [cytosol] + 0.412484 proline [cytosol] + 0.005829 PS-LD pool [cytosol] + 0.392525 serine [cytosol] + 0.017486 SM pool [cytosol] + 0.31269 threonine [cytosol] + 0.013306 tryptophan [cytosol] + 0.159671 tyrosine [cytosol] + 0.053446 UTP [cytosol] + 0.352607 valine [cytosol] + 0.002914 PG-CL pool [cytosol] → 20.6508 ADP [cytosol] + 20.6508 H+ [cytosol] + 20.6508 Pi [cytosol] + biomass [cytosol]. Generic Human Biomass Reaction, no gene assigned. Closed in the default model.
- 0.50563 alanine + 0.35926 arginine + 0.27942 asparagine + 0.35261 aspartate + 20.7045 ATP + 0.020401 cholesterol + 0.011658 CL pool + 0.039036 CTP + 0.046571 cysteine + 0.27519 glucose-6-phosphate + 0.38587 glutamate + 0.326 glutamine + 0.53889 glycine + 0.036117 GTP + 20.6508 H2O + 0.12641 histidine + 0.28608 isoleucine + 0.54554 leucine + 0.59211 lysine + 0.15302 methionine + 0.15446 PC-LD pool + 0.055374 PE-LD pool + 0.25947 phenylalanine + 0.023315 PI pool + 0.41248 proline + 0.005829 PS-LD pool + 0.39253 serine + 0.017486 SM pool + 0.31269 threonine + 0.013306 tryptophan + 0.15967 tyrosine + 0.053446 UTP + 0.35261 valine + 0.002914 PG-CL pool → 20.6508 ADP + 20.6508 H+ + 20.6508 Pi + biomass in the cytosol. Biomass maintenance reaction without replication precursors, no gene assigned. Closed in the default model.
- 20.7045 ATP + 0.020401 cholesterol + 0.011658 CL pool + 0.27519 glucose-6-phosphate + 20.6508 H2O + 0.15446 PC-LD pool + 0.055374 PE-LD pool + 0.023315 PI pool + 0.005829 PS-LD pool + 0.017486 SM pool + 0.002914 PG-CL pool → 20.6508 ADP + 20.6508 H+ + 20.6508 Pi + biomass in the cytosol. Biomass maintenance reaction without replication, transcription, and translation precursors, no gene assigned. Closed in the default model.
- 0.0721 glycyl-tRNA(gly) + 0.0801 L-alanyl-tRNA(ala) + 0.0512 L-arginyl-tRNA(arg) + 0.0375 L-asparaginyl-tRNA(asn) + 0.0556 L-aspartyl-tRNA(asp) + 0.0183 L-cysteinyl-tRNA(cys) + 0.0428 L-glutaminyl-tRNA(gln) + 0.0783 L-glutamyl-tRNA(glu) + 0.0228 L-histidyl-tRNA(his) + 0.0442 L-isoleucyl-tRNA(ile) + 0.0911 L-leucyl-tRNA(leu) + 0.0719 L-lysyl-tRNA(lys) + 0.0222 L-methionyl-tRNA(met) + 0.0368 L-phenylalanyl-tRNA(phe) + 0.051 L-prolyl-tRNA(pro) + 0.0661 L-seryl-tRNA(ser) + 0.0535 L-threonyl-tRNA(thr) + 0.0098 L-tryptophanyl-tRNA(trp) + 0.0281 L-tyrosyl-tRNA(tyr) + 0.0667 L-valyl-tRNA(val) → 0.0801 tRNA(ala) + 0.0512 tRNA(arg) + 0.0375 tRNA(asn) + 0.0556 tRNA(asp) + 0.0183 tRNA(cys) + 0.0428 tRNA(gln) + 0.0783 tRNA(glu) + 0.0721 tRNA(gly) + 0.0228 tRNA(his) + 0.0442 tRNA(ile) + 0.0911 tRNA(leu) + 0.0719 tRNA(lys) + 0.0222 tRNA(met) + 0.0368 tRNA(phe) + 0.051 tRNA(pro) + 0.0661 tRNA(ser) + 0.0535 tRNA(thr) + 0.0098 tRNA(trp) + 0.0281 tRNA(tyr) + 0.0667 tRNA(val) + protein pool biomass in the cytosol. Protein pool for biomass reaction, no gene assigned.
- 45 ATP [cytosol] + 0.0267 DNA [nucleus] + 45 H2O [cytosol] + 0.1124 RNA [cytosol] + 0.4062 glycogen [cytosol] + 0.0012 cofactor pool biomass [cytosol] + 5.3375 protein pool biomass [cytosol] + 0.2212 lipid pool biomass [cytosol] + 0.4835 metabolite pool biomass [cytosol] → 45 H+ [cytosol] + 45 Pi [cytosol] + biomass [cytosol]. Generic human cell biomass reaction, no gene assigned.
- 0.1155 cholesterol + 0.0115 cholesterol-ester pool + 0.0205 CL pool + 0.5029 PC-LD pool + 0.1905 PE-LD pool + 0.0692 PI pool + 0.019 PS-LD pool + 0.0613 SM pool + 0.0096 PG-CL pool → lipid pool biomass in the cytosol. Lipid pool for biomass reaction, no gene assigned.
- 0.0043 (S)-dihydroorotate + 0.0014 2,3-bisphospho-D-glycerate + 0.0022 3-phospho-D-glycerate + 0.0025 3-phosphoserine + 0.0002 acetyl-CoA + 0.0033 ADP + 0.0046 AKG + 0.0404 alanine + 0.0002 AMP + 0.0015 arginine + 0.0012 asparagine + 0.0865 aspartate + 0.0271 ATP + 0.0034 citrate + 0.0234 CoA + 0.0052 CTP + 0.0005 cysteine + 0.0001 dAMP + 0.0002 dCMP + 0.0094 DHAP + 0.0088 fructose-1,6-bisphosphate + 0.0006 fructose-6-phosphate + 0.0028 fumarate + 0.0008 GAP + 0.0002 GDP + 0.0039 glucose-6-phosphate + 0.3694 glutamate + 0.0998 glutamine + 0.0215 glycine + 0.0001 GMP + 0.0179 GSH + 0.0001 GSSG + 0.0039 GTP + 0.0024 histidine + 0.0002 isocitrate + 0.0102 isoleucine + 0.0102 leucine + 0.0029 lysine + 0.0081 malate + 0.0037 methionine + 0.0029 NAD+ + 0.0004 NADH + 0.0002 NADP+ + 0.0004 NADPH + 0.0049 phenylalanine + 0.0102 phenylpyruvate + 0.0071 proline + 0.034 pyruvate + 0.0002 ribose-5-phosphate + 0.0282 serine + 0.0388 threonine + 0.001 tryptophan + 0.0054 tyrosine + 0.0008 UDP + 0.0088 UDP-glucose + 0.0006 UDP-glucuronate + 0.052 UDP-N-acetylglucosamine + 0.0102 UTP + 0.0088 valine → metabolite pool biomass in the cytosol. Small metabolite pool for biomass reaction, no gene assigned.
- 0.0345 11-cis-retinol [cytosol] + 0.0172 18-hydroxy-all-trans-retinoate [cytosol] + 0.0172 18-hydroxy-all-trans-retinoate [endoplasmic reticulum] + 0.0172 24-oxo-1alpha,23,25-trihydroxyvitamin D3 [cytosol] + 0.0172 24-oxo-1alpha,23,25-trihydroxyvitamin D3 [mitochondria] + 0.0172 25-hydroxyvitamin D3-26,23-lactone [cytosol] + 0.0172 25-hydroxyvitamin D3-26,23-lactone [mitochondria] + 0.0345 3-carboxy-alpha-chromanol [cytosol] + 0.0172 4-hydroxyvitamin A1 [cytosol] + 0.0172 4-hydroxyvitamin A1 [endoplasmic reticulum] + 0.0172 4-OH-13-cis-retinal [cytosol] + 0.0172 4-OH-13-cis-retinal [endoplasmic reticulum] + 0.0172 4-OH-retinal [cytosol] + 0.0172 4-OH-retinal [endoplasmic reticulum] + 0.0345 4-oxo-13-cis-retinoate [endoplasmic reticulum] + 0.0172 4-oxo-9-cis-retinal [cytosol] + 0.0172 4-oxo-9-cis-retinal [endoplasmic reticulum] + 0.0172 4-oxo-9-cis-retinoyl-beta-glucuronide [cytosol] + 0.0172 4-oxo-9-cis-retinoyl-beta-glucuronide [endoplasmic reticulum] + 0.0172 4-oxo-all-trans-retinoate [cytosol] + 0.0172 4-oxo-all-trans-retinoate [endoplasmic reticulum] + 0.0345 4-oxoretinol [cytosol] + 0.0345 5,8-epoxy-13-cis-retinoate [cytosol] + 0.0345 9-cis-retinol [cytosol] + 0.0345 biotin [cytosol] + 0.0345 cobamide-coenzyme [mitochondria] + 0.0345 FADH2 [cytosol] + 0.0345 gamma-CEHC-glucuronide [cytosol] + 0.0345 heme [mitochondria] + 0.0345 L-carnitine [cytosol] + 0.0345 lipoic acid [cytosol] + 0.0345 N-retinylidene-N-retinylethanolamine [cytosol] + 0.0345 pyridoxal-phosphate [cytosol] + 0.0345 riboflavin [cytosol] + 0.0345 tetrahydrobiopterin [cytosol] + 0.0345 THF [cytosol] + 0.0345 thiamin-PP [cytosol] + 0.0345 ubiquinol [mitochondria] → cofactor pool biomass [cytosol]. Cofactors and vitamins pool for biomass reaction, no gene assigned.